MapMan bin: Cell cycle organisation > organelle division > plastid division > FtsZ ring placement > assembly factor (ARC3)
Species: Beta vulgaris
Database: MapMan bin assignment (PLAZA 5.0)
Identifier: 13.6.1.2.4
Parent bin: Cell cycle organisation > organelle division > plastid division > FtsZ ring placement

Genes assigned to this bin (1):
- EL10Ac6g15397
